EMBL GEMs Amycolatopsis japonica MG417 CF17: Aromatic Compounds Degradation, B Ketoadipate pathway
Organism: Amycolatopsis japonica MG417 CF17
10 reactions and 10 genes.
The model file names no subsystems; reactions are grouped by the subsystem or pathway that their identifiers have in BiGG, VMH, KEGG or MetaCyc, so a group may be only a fragment of its pathway.

1. 4 hydroxybenzoate NADPHoxygen oxidoreductase  3 hydroxylating (4HBHYOX), EC 1.14.13.33
   4-Hydroxybenzoate + H+ + Nicotinamide adenine dinucleotide phosphate - reduced + O2 → H2O + Nicotinamide adenine dinucleotide phosphate + 3,4-Dihydroxybenzoate  (cytosol)
   Genes: AJAP_RS21275 [WP_038514510_1]

2. Protocatechuate 3 4 dioxygenase (PCADYOX), EC 1.13.11.3
   O2 + 3,4-Dihydroxybenzoate → 2 H+ + Cis,cis-Butadiene-1,2,4-tricarboxylate  (cytosol)
   Genes: pcaH [WP_037342185_1] and pcaG [WP_038509680_1]

3. MUCCY kt (MUCCY_kt), EC 5.5.1.2
   H+ + Cis,cis-Butadiene-1,2,4-tricarboxylate → 4-Carboxymuconolactone  (cytosol)
   Genes: pcaB [WP_038507727_1]

4. 4CMLCL kt (4CMLCL_kt), EC 4.1.1.44
   H+ + 4-Carboxymuconolactone → CO2 + 5-Oxo-4,5-dihydrofuran-2-acetate  (cytosol)
   Genes: pcaC [WP_038509685_1]

5. Mucolactone isomerase (MUCLI), EC 5.3.3.4
   Mucolactone ⇌ 5-Oxo-4,5-dihydrofuran-2-acetate  (cytosol)
   Genes: catC [WP_038513555_1]

6. 3-oxoadipate enol-lactone hydrolase (OXOAEL), EC 3.1.1.24
   H2O + 5-Oxo-4,5-dihydrofuran-2-acetate → H+ + 3-Oxoadipate  (cytosol)
   Genes: pcaD [WP_038509683_1]

7. 3-oxoadipate CoA-transferase (3OADPCOAT), EC 2.8.3.6
   Succinyl-CoA + 3-Oxoadipate → 3-Oxoadipyl-CoA + Succinate  (cytosol)

8. Catechol 1,2-dioxygenase; (CATDOX), EC 1.13.11.1
   O2 + Catechol → 2 H+ + Cis,cis-Muconate  (cytosol)
   Genes: catA [WP_038513553_1]

9. Muconate cycloisomerase (MUCCYCI), EC 5.5.1.1
   H+ + Cis,cis-Muconate ⇌ Mucolactone  (cytosol)
   Genes: AJAP_RS19005 [WP_038513551_1]

10. Dehydroshikimate dehydratase (DHSKDH), EC 4.2.1.118
   3-Dehydroshikimate → H2O + 3,4-Dihydroxybenzoate  (cytosol)
   Genes: AJAP_RS21305 [WP_038514524_1]

Genes: pcaC, AJAP_RS21275, catA, AJAP_RS21305, AJAP_RS19005, pcaB, catC, pcaD, pcaH, pcaG